Mycolic acid biosynthesis - Sulfurospirillum multivorans
KEGG pathway smul00074
Organism: Sulfurospirillum multivorans (Prokaryotes > Bacteria > Campylobacterota > Sulfurospirillum)
The steps and any description are KEGG's general ones. This genome's genes are matched to them by orthology.
Class: Metabolism > Lipid metabolism

Mycolic acids are alpha-alkyl, beta-hydroxy long-chain fatty acids, which are essential components of the cell walls of mycobacteria and related bacteria such as Nocardia and Rhodococcus. The structures of mycolic acids are composed of a meromycolic chain and an alpha-branch. Functional groups and carbon chain lengths vary depending on the genus, species and strain levels of bacteria. Corynebacteria also synthesize mycolic acids, called corynomycolic acids, which are shorter and less modified than mycobacterial mycolic acids. In mycobacteria, the biosynthetic pathway starts with de novo synthesis and elongation of fatty acids by FAS I and FAS II, respectively. FAS II products undergo further elongation, desaturation and modification to produce meromycolic acids, while carboxylation of very-long-chain acyl-CoA further elongated by FAS I yields carboxyacyl-CoA (alpha-branch). Mycolic beta-ketoester formed by condensation of the activated meromycolic chain and the carboxylated acyl chain, upon reduction, leads to the mature mycolate, TMM (trehalose monomycolate). Mycolyltransferase (Ag85) then catalyzes the transfer of a mycolate from TMM to the cell wall arabinogalactan and to other TMMs to form mAGP and TDM (trehalose dimycolate), respectively.

Reactions:
Malonyl-CoA + Acyl-carrier protein => Malonyl-[acyl-carrier protein]. Malonyl-CoA + Acyl-carrier protein <=> CoA + Malonyl-[acyl-carrier protein] (R01626, EC 2.3.1.39). Catalysed by [acyl-carrier-protein] S-malonyltransferase: fabD (SMUL_0697).
Apo-[acyl-carrier protein] => Acyl-carrier protein. CoA + Apo-[acyl-carrier protein] <=> Adenosine 3',5'-bisphosphate + Acyl-carrier protein (R01625, EC 2.7.8.7). Catalysed by holo-[acyl-carrier protein] synthase: acpS (SMUL_1118).
